MapMan bin: RNA processing > organelle machinery > RNA modification > C-to-U RNA editing > PPR-type RNA editing factor activities > RNA editing factor (OTP82)
Species: Carica papaya
Database: MapMan bin assignment (PLAZA 5.0)
Identifier: 16.11.3.3.4.52
Parent bin: RNA processing > organelle machinery > RNA modification > C-to-U RNA editing > PPR-type RNA editing factor activities

Genes assigned to this bin (1):
- Cpa.g.sc75.59
